A KEGG organism pathway
Organism: Candidiatus Paracoxiella cheracis (Prokaryotes > Bacteria > other Gammaproteobacteria > Paracoxiella)
Genes are placed on KEGG's reference pathway by orthology. The organism may not use every step.
Only part of this genome's gene assignments is listed here.

Reactions
* UDP-N-acetyl-alpha-D-glucosamine => UDP-N-acetyl-3-(1-carboxyvinyl)-D-glucosamine. Phosphoenolpyruvate + UDP-N-acetyl-alpha-D-glucosamine <=> UDP-N-acetyl-3-(1-carboxyvinyl)-D-glucosamine + Orthophosphate (R00660, EC 2.5.1.7). Catalysed by UDP-N-acetylglucosamine 1-carboxyvinyltransferase: murA (ACJMKR_02825).
* UDP-N-acetyl-3-(1-carboxyvinyl)-D-glucosamine => UDP-N-acetylmuramate. UDP-N-acetylmuramate + NAD+ <=> UDP-N-acetyl-3-(1-carboxyvinyl)-D-glucosamine + NADH + H+ (R03191, EC 1.3.1.98). Catalysed by UDP-N-acetylmuramate dehydrogenase: murB (ACJMKR_02555).
* UDP-N-acetylmuramate => UDP-N-acetylmuramoyl-L-alanine. ATP + UDP-N-acetylmuramate + L-Alanine <=> ADP + Orthophosphate + UDP-N-acetylmuramoyl-L-alanine (R03193, EC 6.3.2.8). Catalysed by UDP-N-acetylmuramate--alanine ligase: murC (ACJMKR_10760).
* UDP-N-acetylmuramoyl-L-alanine => UDP-N-acetylmuramoyl-L-alanyl-D-glutamate. ATP + UDP-N-acetylmuramoyl-L-alanine + D-Glutamate <=> ADP + Orthophosphate + UDP-N-acetylmuramoyl-L-alanyl-D-glutamate (R02783, EC 6.3.2.9). Catalysed by UDP-N-acetylmuramoylalanine--D-glutamate ligase: murD (ACJMKR_10775).
* UDP-N-acetylmuramoyl-L-alanyl-gamma-D-glutamyl-L-lysine + D-Alanyl-D-alanine => UDPMurNAc(oyl-L-Ala-D-gamma-Glu-L-Lys-D-Ala-D-Ala). ATP + UDP-N-acetylmuramoyl-L-alanyl-gamma-D-glutamyl-L-lysine + D-Alanyl-D-alanine <=> ADP + Orthophosphate + UDPMurNAc(oyl-L-Ala-D-gamma-Glu-L-Lys-D-Ala-D-Ala) (R04573, EC 6.3.2.10). Catalysed by UDP-N-acetylmuramoyl-tripeptide--D-alanyl-D-alanine ligase: ACJMKR_10785.
* UDPMurNAc(oyl-L-Ala-D-gamma-Glu-L-Lys-D-Ala-D-Ala) + di-trans,poly-cis-Undecaprenyl phosphate => MurAc(oyl-L-Ala-D-gamma-Glu-L-Lys-D-Ala-D-Ala)-diphospho-undecaprenol. UDPMurNAc(oyl-L-Ala-D-gamma-Glu-L-Lys-D-Ala-D-Ala) + di-trans,poly-cis-Undecaprenyl phosphate <=> UMP + MurAc(oyl-L-Ala-D-gamma-Glu-L-Lys-D-Ala-D-Ala)-diphospho-undecaprenol (R05629, EC 2.7.8.13). Catalysed by phospho-N-acetylmuramoyl-pentapeptide-transferase: mraY (ACJMKR_10780).
* MurAc(oyl-L-Ala-D-gamma-Glu-L-Lys-D-Ala-D-Ala)-diphospho-undecaprenol => Undecaprenyl-diphospho-N-acetylmuramoyl-(N-acetylglucosamine)-L-alanyl-gamma-D-glutamyl-L-lysyl-D-alanyl-D-alanine. MurAc(oyl-L-Ala-D-gamma-Glu-L-Lys-D-Ala-D-Ala)-diphospho-undecaprenol + UDP-N-acetyl-alpha-D-glucosamine <=> Undecaprenyl-diphospho-N-acetylmuramoyl-(N-acetylglucosamine)-L-alanyl-gamma-D-glutamyl-L-lysyl-D-alanyl-D-alanine + UDP (R05662, EC 2.4.1.227). Catalysed by UDP-N-acetylglucosamine--N-acetylmuramyl-(pentapeptide) pyrophosphoryl-undecaprenol N-acetylglucosamine transferase: murG (ACJMKR_10765).
* UDP-N-acetylmuramoyl-L-alanyl-D-glutamate => UDP-N-acetylmuramoyl-L-alanyl-gamma-D-glutamyl-meso-2,6-diaminopimelate. ATP + UDP-N-acetylmuramoyl-L-alanyl-D-glutamate + meso-2,6-Diaminoheptanedioate <=> ADP + Orthophosphate + UDP-N-acetylmuramoyl-L-alanyl-gamma-D-glutamyl-meso-2,6-diaminopimelate (R02788, EC 6.3.2.13). Catalysed by UDP-N-acetylmuramoyl-L-alanyl-D-glutamate--2,6-diaminopimelate ligase: ACJMKR_10790.
* UDP-N-acetylmuramoyl-L-alanyl-gamma-D-glutamyl-meso-2,6-diaminopimelate + D-Alanyl-D-alanine => UDP-N-acetylmuramoyl-L-alanyl-D-glutamyl-6-carboxy-L-lysyl-D-alanyl-D-alanine. ATP + UDP-N-acetylmuramoyl-L-alanyl-gamma-D-glutamyl-meso-2,6-diaminopimelate + D-Alanyl-D-alanine <=> ADP + Orthophosphate + UDP-N-acetylmuramoyl-L-alanyl-D-glutamyl-6-carboxy-L-lysyl-D-alanyl-D-alanine (R04617, EC 6.3.2.10). Catalysed by UDP-N-acetylmuramoyl-tripeptide--D-alanyl-D-alanine ligase: ACJMKR_10785.
* UDP-N-acetylmuramoyl-L-alanyl-D-glutamyl-6-carboxy-L-lysyl-D-alanyl-D-alanine + di-trans,poly-cis-Undecaprenyl phosphate => Undecaprenyl-diphospho-N-acetylmuramoyl-L-alanyl-D-glutamyl-meso-2,6-diaminopimeloyl-D-alanyl-D-alanine. UDP-N-acetylmuramoyl-L-alanyl-D-glutamyl-6-carboxy-L-lysyl-D-alanyl-D-alanine + di-trans,poly-cis-Undecaprenyl phosphate <=> UMP + Undecaprenyl-diphospho-N-acetylmuramoyl-L-alanyl-D-glutamyl-meso-2,6-diaminopimeloyl-D-alanyl-D-alanine (R05630, EC 2.7.8.13). Catalysed by phospho-N-acetylmuramoyl-pentapeptide-transferase: mraY.
* Undecaprenyl-diphospho-N-acetylmuramoyl-L-alanyl-D-glutamyl-meso-2,6-diaminopimeloyl-D-alanyl-D-alanine => Undecaprenyl-diphospho-N-acetylmuramoyl-(N-acetylglucosamine)-L-alanyl-D-glutamyl-meso-2,6-diaminopimeloyl-D-alanyl-D-alanine. Undecaprenyl-diphospho-N-acetylmuramoyl-L-alanyl-D-glutamyl-meso-2,6-diaminopimeloyl-D-alanyl-D-alanine + UDP-N-acetyl-alpha-D-glucosamine <=> Undecaprenyl-diphospho-N-acetylmuramoyl-(N-acetylglucosamine)-L-alanyl-D-glutamyl-meso-2,6-diaminopimeloyl-D-alanyl-D-alanine + UDP (R05032, EC 2.4.1.227). Catalysed by UDP-N-acetylglucosamine--N-acetylmuramyl-(pentapeptide) pyrophosphoryl-undecaprenol N-acetylglucosamine transferase: murG.
* UDP-N-acetyl-3-(1-carboxyvinyl)-D-glucosamine => UDP-N-acetylmuramate. UDP-N-acetylmuramate + NADP+ <=> UDP-N-acetyl-3-(1-carboxyvinyl)-D-glucosamine + NADPH + H+ (R03192, EC 1.3.1.98). Catalysed by UDP-N-acetylmuramate dehydrogenase: murB.

Other genes on the map
* ftsW (ACJMKR_10770): peptidoglycan glycosyltransferase [K03588; EC 2.4.99.28]
* mrdA (ACJMKR_04300): penicillin-binding protein 2 [K05515; EC 3.4.16.4]
* rodA (ACJMKR_04295): peptidoglycan glycosyltransferase [K05837; EC 2.4.99.28]

The pathway described above: Peptidoglycan biosynthesis - Candidiatus Paracoxiella cheracis
KEGG pathway cchr00550
Class: Metabolism > Glycan biosynthesis and metabolism
